L-phenylalanine biosynthesis in Arabis alpina

Class: Amino-acid biosynthesis. Proteins placed by automatic annotation (unreviewed entries).

Sub-pathway: L-phenylalanine from L-arogenate
Step 1 of 1: arogenate dehydratase (EC 4.2.1.91). Genes: AALP_Aa5g075400 (A0A087GVJ8), AALP_Aa3g304300 (A0A087HCQ5), AALP_Aa1g085000 (A0A087HLY6)
  L-arogenate + H(+) = L-phenylalanine + CO2 + H2O [RHEA:12536]

Sub-pathway: phenylpyruvate from prephenate
Step 1 of 1: prephenate dehydratase (EC 4.2.1.51); arogenate dehydratase (EC 4.2.1.91). Genes: AALP_Aa1g127000 (A0A087HMV0)
  prephenate + H(+) = 3-phenylpyruvate + CO2 + H2O [RHEA:21648]
  L-arogenate + H(+) = L-phenylalanine + CO2 + H2O [RHEA:12536]
